L-kynurenine degradation in Halobacillus locisalis

Class: Amino-acid degradation. Proteins placed by automatic annotation (unreviewed entries).

Sub-pathway: L-alanine and anthranilate from L-kynurenine
Step 1 of 1: kynureninase (EC 3.7.1.3). Genes: kynU (H0266_09650, A0A838CU52)
  3-hydroxy-L-kynurenine + H2O = 3-hydroxyanthranilate + L-alanine + H(+) [RHEA:25143]
  L-kynurenine + H2O = anthranilate + L-alanine + H(+) [RHEA:16813]
